Organism: Planococcus maitriensis. Proteins placed by automatic annotation (unreviewed entries).

Sub-pathway: chorismate from D-erythrose 4-phosphate and phosphoenolpyruvate
Step 2 of 7: 3-dehydroquinate synthase (EC 4.2.3.4). Genes: aroB (DP119_05805, A0A365KBM3)
  7-phospho-2-dehydro-3-deoxy-D-arabino-heptonate = 3-dehydroquinate + phosphate [RHEA:21968]
Step 3 of 7: 3-dehydroquinate dehydratase (EC 4.2.1.10). Genes: aroQ (DP119_07195, A0A365K721)
  3-dehydroquinate = 3-dehydroshikimate + H2O [RHEA:21096]
Step 4 of 7: shikimate dehydrogenase (NADP(+)) (EC 1.1.1.25). Genes: aroE (DP119_07595, A0A365K7N3)
  shikimate + NADP(+) = 3-dehydroshikimate + NADPH + H(+) [RHEA:17737]
Step 5 of 7: shikimate kinase (EC 2.7.1.71). Genes: aroK (DP119_08985, A0A365K5S8), aroK (DP119_07225, A0A365K735)
  shikimate + ATP = 3-phosphoshikimate + ADP + H(+) [RHEA:13121]
Step 6 of 7: 3-phosphoshikimate 1-carboxyvinyltransferase (EC 2.5.1.19). Genes: aroA (DP119_05820, A0A365KBM1)
  3-phosphoshikimate + phosphoenolpyruvate = 5-O-(1-carboxyvinyl)-3-phosphoshikimate + phosphate [RHEA:21256]
Step 7 of 7: chorismate synthase (EC 4.2.3.5). Genes: aroC (DP119_05800, A0A365KBM4)
  5-O-(1-carboxyvinyl)-3-phosphoshikimate = chorismate + phosphate [RHEA:21020]

Pathway: chorismate biosynthesis (metabolic intermediate biosynthesis) in Planococcus maitriensis.
